Organism: Phyllostachys edulis
Source: MapMan bin assignment (PLAZA 5.0)

Lysine N-methyltransferase (2):
PH02Gene06760, PH02Gene45035

ATP-dependent activase (4):
PH02Gene03525, PH02Gene18719, PH02Gene23790, PH02Gene23791

Phosphatase (1):
PH02Gene37110

Subgroup 4 (3):
PH02Gene18634, PH02Gene19567, PH02Gene09834

RbcL-mRNA stability factor (2):
PH02Gene13339, PH02Gene30260

MapMan bin: Photosynthesis > calvin cycle > ribulose-1,5-bisphosphat carboxylase/oxygenase (RuBisCo) activity > RuBisCo regulation
Identifier: 1.2.1.3
Parent bin: Photosynthesis > calvin cycle > ribulose-1,5-bisphosphat carboxylase/oxygenase (RuBisCo) activity
Child terms with annotated genes: Photosynthesis > calvin cycle > ribulose-1,5-bisphosphat carboxylase/oxygenase (RuBisCo) activity > RuBisCo regulation > lysine N-methyltransferase (RbcMT) (2); Photosynthesis > calvin cycle > ribulose-1,5-bisphosphat carboxylase/oxygenase (RuBisCo) activity > RuBisCo regulation > ATP-dependent activase (RCA) (4); Photosynthesis > calvin cycle > ribulose-1,5-bisphosphat carboxylase/oxygenase (RuBisCo) activity > RuBisCo regulation > xylulose-1,5-bisphosphate phosphatase (CbbY) (1); Photosynthesis > calvin cycle > ribulose-1,5-bisphosphat carboxylase/oxygenase (RuBisCo) activity > RuBisCo regulation > carboxy-D-arabinitol-1-phosphatase (CA1PP) (3); Photosynthesis > calvin cycle > ribulose-1,5-bisphosphat carboxylase/oxygenase (RuBisCo) activity > RuBisCo regulation > rbcL-mRNA stability factor (MRL1) (2)
